Glutamate metabolism in Thauera terpenica 58Eu
Subsystem of EMBL GEMs Thauera terpenica 58Eu, a genome-scale metabolic model of Thauera terpenica 58Eu. It holds 6 reactions and 6 genes.
The model file names no subsystems; reactions are grouped by the subsystem or pathway that their identifiers have in BiGG, VMH, KEGG or MetaCyc, so a group may be only a fragment of its pathway.

reaction | equation | compartment | EC | gene rule | PMID
Glutaminase | L-Glutamine + H2O => L-Glutamate + Ammonium | periplasm | 6.3.5.5 | WP_021247511.1 | -
Glutamine synthetase | ATP + L-Glutamate + Ammonium => ADP + L-Glutamine + H+ + Phosphate | cytosol | 6.3.1.2 | WP_031346879.1 | -
Glutaminase | L-Glutamine + H2O => L-Glutamate + Ammonium | cytosol | 6.3.5.5 | WP_021247511.1 | -
Glutamate dehydrogenase  NAD | L-Glutamate + H2O + NAD+ => 2-Oxoglutarate + H+ + NADH + Ammonium | cytosol | 1.4.1.4 | WP_021247896.1 or WP_021248196.1 | -
Glutamate dehydrogenase (NADP) | L-Glutamate + H2O + NADP+ <=> 2-Oxoglutarate + H+ + NADPH + Ammonium | cytosol | 1.4.1.4 | WP_021248196.1 | -
Glutamate synthase (NADPH) | 2-Oxoglutarate + L-Glutamine + H+ + NADPH => 2 L-Glutamate + NADP+ | cytosol | 1.4.1.13 | WP_021247466.1 and WP_021247467.1 | -